Organism: Homo sapiens
Evidence: text mining, prediction, high-throughput screens or automatic expansion of pathway diagrams; not curated as such by hand

Text-mined or predicted regulation:
1. FGF2 (Fibroblast growth factor 2) acts on [this gene product] [REACH, Sparser; PMID 11124896, 31297904]
2. ATM (Serine-protein kinase ATM) acts on [this gene product] [NetworKIN; PMID 17570479]
3. CSNK2A2 (Casein kinase II subunit alpha') acts on [this gene product] [NetworKIN; PMID 17570479]
4. MAPK14 (Mitogen-activated protein kinase 14) acts on [this gene product] [NetworKIN; PMID 17570479]
5. PRKDC (DNA-dependent protein kinase catalytic subunit) acts on [this gene product] [NetworKIN; PMID 17570479]
6. NEUROD1 (Neurogenic differentiation factor 1) induces transcription of [this gene product] [ExTRI; PMID 12562512, 8816493]
7. CEBPB (CCAAT/enhancer-binding protein beta) induces transcription of [this gene product] [ExTRI; PMID 21769916]
8. EZH2 (Histone-lysine N-methyltransferase EZH2) induces transcription of [this gene product] [ExTRI; PMID 19289832]
9. FOSB+JUN complex induces transcription of [this gene product] [ExTRI; PMID 9651209]
10. FOSB+JUNB complex induces transcription of [this gene product] [ExTRI; PMID 9651209]
11. FOSB+JUND complex induces transcription of [this gene product] [ExTRI; PMID 9651209]
12. FOSL1+JUN complex induces transcription of [this gene product] [ExTRI; PMID 9651209]
13. FOSL1+JUNB complex induces transcription of [this gene product] [ExTRI; PMID 9651209]
14. FOSL1+JUND complex induces transcription of [this gene product] [ExTRI; PMID 9651209]
15. FOSL2+JUN complex induces transcription of [this gene product] [ExTRI; PMID 9651209]
16. FOSL2+JUNB complex induces transcription of [this gene product] [ExTRI; PMID 9651209]
17. FOSL2+JUND complex induces transcription of [this gene product] [ExTRI; PMID 9651209]
18. FOS+JUN complex induces transcription of [this gene product] [ExTRI; PMID 9651209]
19. FOS+JUNB complex induces transcription of [this gene product] [ExTRI; PMID 9651209]
20. FOS+JUND complex induces transcription of [this gene product] [ExTRI; PMID 9651209]
21. ID2 (DNA-binding protein inhibitor ID-2) induces transcription of [this gene product] [ExTRI; PMID 8703010]
22. JUN complex induces transcription of [this gene product] [ExTRI; PMID 9651209]
23. JUNB complex induces transcription of [this gene product] [ExTRI; PMID 9651209]
24. JUNB+JUND complex induces transcription of [this gene product] [ExTRI; PMID 9651209]
25. JUND complex induces transcription of [this gene product] [ExTRI; PMID 9651209]
26. JUN+JUNB complex induces transcription of [this gene product] [ExTRI; PMID 9651209]
27. JUN+JUND complex induces transcription of [this gene product] [ExTRI; PMID 9651209]
28. LITAF (Lipopolysaccharide-induced tumor necrosis factor-alpha factor) induces transcription of [this gene product] [ExTRI; PMID 8816493]
29. NEUROD2 (Neurogenic differentiation factor 2) induces transcription of [this gene product] [ExTRI; PMID 8816493]
30. NFATC4 (Nuclear factor of activated T-cells, cytoplasmic 4) induces transcription of [this gene product] [ExTRI; PMID 19443652]
31. NR2F1 (COUP transcription factor 1) represses transcription of [this gene product] [ExTRI, GEREDB; PMID 7674376]
32. TCF12 (Transcription factor 12) induces transcription of [this gene product] [ExTRI; PMID 8703010]
33. TP53 (Cellular tumor antigen p53) induces transcription of [this gene product] [ExTRI; PMID 19057620]
34. Transcription factors without a cited paper, each regulates transcription of [this gene product]: CEBPA, CTCF, E2F1, ESR1, FOXA1, GATA2, HNF4A, PRDM14, STAT1, TFAP2C [PAZAR, DoRothEA confidence D]; SOX2 [ARACNe-GTEx, PAZAR, DoRothEA confidence D]
35. Phosphorylation at Ser41 by FGF2 [REACH, Sparser; PMID 11124896, 31297904]
36. Phosphorylation at Ser96 by MAPK14 [KEA; PMID 17570479]
37. Phosphorylation at Ser203 by CSNK2A2 [KEA; PMID 17570479]

Target: GAP43
Identifier: P17677
Protein name: Neuromodulin